Organism: Couchioplanes caeruleus TL65, genome GCF_023499255.1 (Actinomycetota); 1 of 1 orthologous groups of one pathway present.

- Eda, 2-keto-3-deoxy-6-phosphogluconate aldolase (COG0800; EC 4.1.2.14): COUCH_RS10855 (WP_249611943.1, 209 aa)
  2-dehydro-3-deoxy-6-phospho-D-gluconate = D-glyceraldehyde 3-phosphate + pyruvate

Pathway or system: Entner-Doudoroff pathway.
